L-valine degradation in Limoniibacter endophyticus

Class: Amino-acid degradation. Proteins placed by automatic annotation (unreviewed entries).

Member: 3-hydroxyisobutyrate dehydrogenase (EC 1.1.1.31). Genes: GCM10010136_25490 (A0A8J3DR28)
  3-hydroxy-2-methylpropanoate + NAD(+) = 2-methyl-3-oxopropanoate + NADH + H(+) [RHEA:17681]
